Pathway: Methane metabolism - Bradyrhizobium commune
KEGG pathway bcou00680
Organism: Bradyrhizobium commune (Prokaryotes > Bacteria > Alphaproteobacteria > Bradyrhizobium)
Projected from a reference pathway through KEGG orthologs, so not all of it need apply to this organism.
Class: Metabolism > Energy metabolism

Serine biosynthesis, glycerate-3P => serine (module M00020, complete in this genome)
(1) 3-Phospho-D-glycerate => 3-Phosphonooxypyruvate. 3-Phospho-D-glycerate + NAD+ <=> 3-Phosphonooxypyruvate + NADH + H+ (R01513, EC 1.1.1.95). Catalysed by D-3-phosphoglycerate dehydrogenase / 2-oxoglutarate reductase: IC761_24800, IC761_31105, serA (IC761_04315), IC761_06460, IC761_07730, IC761_09305, IC761_18055, IC761_23615.
(2) 3-Phosphonooxypyruvate => O-Phospho-L-serine. O-Phospho-L-serine + 2-Oxoglutarate <=> 3-Phosphonooxypyruvate + L-Glutamate (R04173, EC 2.6.1.52). Catalysed by phosphoserine aminotransferase: IC761_31110.
(3) O-Phospho-L-serine => L-Serine. O-Phospho-L-serine + H2O <=> L-Serine + Orthophosphate (R00582, EC 3.1.3.3). Catalysed by phosphoserine phosphatase: serB (IC761_09520).

Formaldehyde assimilation, serine pathway (module M00346, partly present)
(1) Glycine => L-Serine. 5,10-Methylenetetrahydrofolate + Glycine + H2O <=> Tetrahydrofolate + L-Serine (R00945, EC 2.1.2.1). Catalysed by glycine hydroxymethyltransferase: IC761_16115.
(2) L-Serine => Hydroxypyruvate. L-Serine + Glyoxylate <=> Hydroxypyruvate + Glycine (R00588, EC 2.6.1.45). Catalysed by alanine-glyoxylate transaminase / serine-glyoxylate transaminase / serine-pyruvate transaminase: IC761_02370, IC761_11480, IC761_11490.
(3) Hydroxypyruvate => D-Glycerate. Reaction R01388. No gene is listed for this step.
(4) D-Glycerate => 2-Phospho-D-glycerate. D-Glycerate + ATP <=> 2-Phospho-D-glycerate + ADP (R08572, EC 2.7.1.165). Catalysed by glycerate 2-kinase: IC761_04990.
(5) 2-Phospho-D-glycerate <=> Phosphoenolpyruvate. 2-Phospho-D-glycerate <=> Phosphoenolpyruvate + H2O (R00658, EC 4.2.1.11). Catalysed by enolase 1/2/3: eno (IC761_17080).
(6) Phosphoenolpyruvate => Oxaloacetate. Orthophosphate + Oxaloacetate <=> H2O + Phosphoenolpyruvate + CO2 (R00345, EC 4.1.1.31). Catalysed by phosphoenolpyruvate carboxylase: ppc (IC761_24625).
(7) Oxaloacetate => (S)-Malate. (S)-Malate + NAD+ <=> Oxaloacetate + NADH + H+ (R00342, EC 1.1.1.37). Catalysed by malate dehydrogenase: mdh (IC761_01895).
(8) (S)-Malate => L-Malyl-CoA. Reaction R01256. No gene is listed for this step.
(9) L-Malyl-CoA => Glyoxylate. Reaction R00473. No gene is listed for this step.
(10) Glyoxylate => Glycine. Reaction R00588 (IC761_02370, IC761_11480, IC761_11490), as in step 2 of module M00346.

Formaldehyde assimilation, xylulose monophosphate pathway (module M00344, partly present)
(1) Formaldehyde => Glycerone. Reaction R01440. No gene is listed for this step.
(2) Glycerone => Glycerone phosphate. Reaction R01011. No gene is listed for this step.
(3) Glycerone phosphate <=> D-Fructose 1,6-bisphosphate. D-Fructose 1,6-bisphosphate <=> Glycerone phosphate + D-Glyceraldehyde 3-phosphate (R01068, EC 4.1.2.13). Catalysed by fructose-bisphosphate aldolase, class I: IC761_05665; fructose-bisphosphate aldolase, class II: IC761_26365, IC761_05670.
(4) D-Fructose 1,6-bisphosphate => D-Fructose 6-phosphate. D-Fructose 1,6-bisphosphate + H2O <=> D-Fructose 6-phosphate + Orthophosphate (R00762, EC 3.1.3.11). Catalysed by fructose-1,6-bisphosphatase I: IC761_26380; fructose-1,6-bisphosphatase II / sedoheptulose-1,7-bisphosphatase: glpX (IC761_19505).

Further reactions
Acetate <=> Acetyl phosphate. ATP + Acetate <=> ADP + Acetyl phosphate (R00315, EC 2.7.2.1). Catalysed by acetate kinase: IC761_26695, IC761_10165.
Acetyl phosphate <=> Acetyl-CoA. Acetyl-CoA + Orthophosphate <=> CoA + Acetyl phosphate (R00230, EC 2.3.1.8). Catalysed by phosphate acetyltransferase: IC761_10160.
Acetate <=> Acetyl-CoA. ATP + Acetate + CoA <=> AMP + Diphosphate + Acetyl-CoA (R00235, EC 6.2.1.1). Catalysed by acetyl-CoA synthetase: IC761_29555, acs (IC761_01295), IC761_21360.
(2R)-3-Sulfolactate => 3-Sulfopyruvate. (2R)-3-Sulfolactate + NAD+ <=> 3-Sulfopyruvate + NADH + H+ (R07136, EC 1.1.1.37). Catalysed by malate dehydrogenase: mdh.
Methanol => Formaldehyde. Methanol + 2 Ferricytochrome cL <=> Formaldehyde + 2 Ferrocytochrome cL + 2 H+ (R01146, EC 1.1.2.10). Catalysed by lanthanide-dependent methanol dehydrogenase: IC761_10440.
L-Serine => 5,10-Methylenetetrahydromethanopterin. L-Serine + 5,6,7,8-Tetrahydromethanopterin <=> 5,10-Methylenetetrahydromethanopterin + Glycine + H2O (R09099, EC 2.1.2.1). Catalysed by glycine hydroxymethyltransferase: IC761_16115.
2-Phospho-D-glycerate <=> 3-Phospho-D-glycerate (R01518, EC 5.4.2.11). Catalysed by 2,3-bisphosphoglycerate-dependent phosphoglycerate mutase: IC761_00775.
Formate => CO2. Formate + NAD+ <=> H+ + CO2 + NADH (R00519, EC 1.17.1.9). Catalysed by formate dehydrogenase major subunit: fdhF (IC761_23830), fdhF (IC761_28155); formate dehydrogenase iron-sulfur subunit: IC761_23825; formate dehydrogenase subunit delta: IC761_23840; formate dehydrogenase subunit gamma: IC761_23820; formate dehydrogenase beta subunit: IC761_28160.
Formaldehyde <=> S-(Hydroxymethyl)glutathione. Glutathione + Formaldehyde <=> S-(Hydroxymethyl)glutathione (R06982, EC 4.4.1.22). Catalysed by S-(hydroxymethyl)glutathione synthase: gfa (IC761_10425).
S-(Hydroxymethyl)glutathione => S-Formylglutathione. S-(Hydroxymethyl)glutathione + NAD+ <=> S-Formylglutathione + NADH + H+ (R06983, EC 1.1.1.284). Catalysed by S-(hydroxymethyl)glutathione dehydrogenase / alcohol dehydrogenase: IC761_33585, IC761_10430.
S-Formylglutathione => Formate. S-Formylglutathione + H2O <=> Formate + Glutathione (R00527, EC 3.1.2.12). Catalysed by S-formylglutathione hydrolase: fghA (IC761_10575).

Modules complete in this genome
Serine biosynthesis, glycerate-3P => serine (M00020)
